# Coenzyme metabolism > NAD/NADP biosynthesis > de-novo pathway > quinolinate phosphoribosyl transferase

Organism: Marchantia polymorpha
Source: MapMan bin assignment (MapMan store resource 538)

Genes assigned to this bin (1):
- mapoly0011s0070

Identifier: 7.9.1.3
Parent bin: Coenzyme metabolism > NAD/NADP biosynthesis > de-novo pathway
